# Sulfur relay system - Hankyongella ginsenosidimutans
KEGG pathway hgn04122
Organism: Hankyongella ginsenosidimutans (Prokaryotes > Bacteria > Alphaproteobacteria > Hankyongella)
The steps and any description are KEGG's general ones. This genome's genes are matched to them by orthology.
Only part of this genome's gene assignments is listed here.
Class: Genetic Information Processing > Folding, sorting and degradation

Genes
  mnmA (E6W36_04465): tRNA-uridine 2-sulfurtransferase [K00566; EC 2.8.1.13]
  moaC (E6W36_14830): cyclic pyranopterin monophosphate synthase [K03637; EC 4.6.1.17]
  moaB (E6W36_12705): molybdopterin adenylyltransferase [K03638; EC 2.7.7.75]
  moaB (E6W36_14835): molybdopterin adenylyltransferase [K03638; EC 2.7.7.75]
